A KEGG organism pathway
Organism: Micromonospora halotolerans (Prokaryotes > Bacteria > Actinomycetota > Micromonospora)
Projected from a reference pathway through KEGG orthologs, so not all of it need apply to this organism.

Reactions
  dTDP-glucose => dTDP-4-oxo-6-deoxy-D-glucose. dTDP-glucose <=> dTDP-4-oxo-6-deoxy-D-glucose + H2O (R06513, EC 4.2.1.46). Catalysed by dTDP-glucose 4,6-dehydratase: rfbB (RMN56_31310), RMN56_12150.
  3,5-Dihydroxyphenylglyoxylate => 3,5-Dihydroxy-phenylglycine. 3,5-Dihydroxy-phenylglycine + 2-Oxoglutarate <=> 3,5-Dihydroxyphenylglyoxylate + L-Glutamate (R06634, EC 2.6.1.103). Catalysed by (S)-3,5-dihydroxyphenylglycine transaminase: RMN56_24535.
  L-Tyrosine + 4-Hydroxyphenylglyoxylate => 3-(4-Hydroxyphenyl)pyruvate + L-4-Hydroxyphenylglycine. 4-Hydroxyphenylglyoxylate + L-Tyrosine <=> L-4-Hydroxyphenylglycine + 3-(4-Hydroxyphenyl)pyruvate (R06626, EC 2.6.1.103). Catalysed by (S)-3,5-dihydroxyphenylglycine transaminase: RMN56_24535.
  3-(4-Hydroxyphenyl)pyruvate => (S)-4-Hydroxymandelate. 3-(4-Hydroxyphenyl)pyruvate + Oxygen <=> (S)-4-Hydroxymandelate + CO2 (R06632, EC 1.13.11.46). Catalysed by 4-hydroxymandelate synthase: hppD (RMN56_24450).
  (S)-4-Hydroxymandelate => 4-Hydroxyphenylglyoxylate. (S)-4-Hydroxymandelate + Oxygen <=> 4-Hydroxyphenylglyoxylate + Hydrogen peroxide (R06633, EC 1.1.3.46). Catalysed by 4-hydroxymandelate oxidase: RMN56_24530.

Name of this pathway: Biosynthesis of vancomycin group antibiotics - Micromonospora halotolerans
KEGG pathway mhaw01055
Class: Metabolism > Metabolism of terpenoids and polyketides
